Clusters of the STRING functional association network
Organism: Ooceraea biroi

Mixed, incl. t-UTP complex, and Box C/D RNP complex: DMN91_003248 (WD repeat-containing protein); DMN91_003860 (U3 small nucleolar RNA-interacting protein); DMN91_006159 (Nucleolar protein); X777_04547 (Transducin beta-like protein); X777_00853 (WD repeat-containing protein); DMN91_008029 (U3 small nucleolar RNA-associated protein 15-like protein); X777_07520 (HEAT repeat-containing protein)
Dopamine Neurotransmitter Release Cycle, and Rim-like: X777_13933 (Myosin-IIIa); DMN91_005255 (Synaptobrevin); X777_12555 (Synaptobrevin); X777_11092 (Ras-related protein Rab-3); X777_08932 (Uncharacterized protein); X777_08933 (Protein lin-10); X777_08768 (Protein piccolo); X777_08026 (Uncharacterized protein); X777_08769 (RING-type domain-containing protein); X777_08767 (Regulating synaptic membrane exocytosis protein); DMN91_007376 (Vesicular acetylcholine transporter); X777_04389 (Syntaxin-1A); X777_04022 (Synaptosomal-associated protein); X777_01774 (Disks large-like protein); X777_14712 (Complexin); DMN91_000746 (Synaptotagmin); X777_14387 (Protein ROP); X777_15332 (Vesicular inhibitory amino acid transporter); X777_13284 (Regulating synaptic membrane exocytosis protein); X777_13417 (Uncharacterized protein); X777_13415 (Unc-13-like protein B); X777_13418 (Phorbol ester/diacylglycerol-binding protein unc-13); X777_14640 (Uncharacterized protein); X777_14255 (Synaptic vesicular amine transporter); X777_08622 (Peripheral plasma membrane protein CASK); X777_08618 (Peripheral plasma membrane protein CASK); X777_06707 (Syntaxin-1B); X777_00649 (Synapsin); X777_08624 (Peripheral plasma membrane protein CASK)
Serotonin Neurotransmitter Release Cycle: DMN91_005255 (Synaptobrevin); X777_12555 (Synaptobrevin); X777_11092 (Ras-related protein Rab-3); X777_08026 (Uncharacterized protein); DMN91_007376 (Vesicular acetylcholine transporter); X777_04389 (Syntaxin-1A); X777_04022 (Synaptosomal-associated protein); X777_14712 (Complexin); DMN91_000746 (Synaptotagmin); X777_14387 (Protein ROP); X777_15332 (Vesicular inhibitory amino acid transporter); X777_13284 (Regulating synaptic membrane exocytosis protein); X777_14255 (Synaptic vesicular amine transporter); X777_06707 (Syntaxin-1B); X777_00649 (Synapsin)
Serotonin Neurotransmitter Release Cycle: DMN91_005255 (Synaptobrevin); X777_12555 (Synaptobrevin); X777_04389 (Syntaxin-1A); X777_04022 (Synaptosomal-associated protein); X777_14712 (Complexin); DMN91_000746 (Synaptotagmin); X777_14387 (Protein ROP); X777_13284 (Regulating synaptic membrane exocytosis protein); X777_06707 (Syntaxin-1B); X777_00649 (Synapsin)
Other interleukin signaling: DMN91_005255 (Synaptobrevin); X777_04389 (Syntaxin-1A); X777_14387 (Protein ROP); X777_13284 (Regulating synaptic membrane exocytosis protein); X777_06707 (Syntaxin-1B)
Calcium ion-regulated exocytosis of neurotransmitter, and Dopamine Neurotransmitter Release Cycle: X777_13933 (Myosin-IIIa); X777_08932 (Uncharacterized protein); X777_08933 (Protein lin-10); X777_08768 (Protein piccolo); X777_08769 (RING-type domain-containing protein); X777_08767 (Regulating synaptic membrane exocytosis protein); X777_01774 (Disks large-like protein); X777_13417 (Uncharacterized protein); X777_13415 (Unc-13-like protein B); X777_13418 (Phorbol ester/diacylglycerol-binding protein unc-13); X777_08622 (Peripheral plasma membrane protein CASK); X777_08618 (Peripheral plasma membrane protein CASK); X777_08624 (Peripheral plasma membrane protein CASK)
Dopamine Neurotransmitter Release Cycle, and Light adaption: X777_13933 (Myosin-IIIa); X777_08932 (Uncharacterized protein); X777_08933 (Protein lin-10); X777_01774 (Disks large-like protein); X777_08622 (Peripheral plasma membrane protein CASK); X777_08618 (Peripheral plasma membrane protein CASK); X777_08624 (Peripheral plasma membrane protein CASK)
Structural constituent of presynaptic active zone: X777_01214 (Uncharacterized protein); X777_01219 (ERC protein); X777_01215 (ERC protein); X777_01213 (Uncharacterized protein); X777_16580 (Vesicular glutamate transporter)
Sialic acid metabolism, and Solute carrier family 17 member 9-like: DMN91_001380 (Sialin); DMN91_009933 (Putative inorganic phosphate cotransporter); DMN91_009296 (Solute carrier family 17 member); X777_00472 (Vesicular glutamate transporter); X777_03373 (Sugar phosphate exchanger)
Carboxylesterase, type B, and Neurexins and neuroligins: X777_02200 (Neurexin-2-alpha); DMN91_002701 (Carboxylesterase 5A); X777_15040 (Carboxylic ester hydrolase); DMN91_012251 (Protein lin-7 homolog); X777_12507 (Carboxylic ester hydrolase); X777_12506 (Esterase E4); X777_11791 (Neurexin-3-alpha); X777_11793 (Neurexin-1-alpha); X777_11145 (Lipopolysaccharide-induced tumor necrosis factor-alpha factor-like pro); X777_10578 (Neuroligin-4, X-linked); DMN91_002779 (4.1-like protein); X777_10479 (Neuroligin-4, X-linked); X777_08851 (Disks large 1 tumor suppressor protein); X777_08856 (Disks large 1 tumor suppressor protein); X777_08849 (Disks large 1 tumor suppressor protein); X777_09538 (Uncharacterized protein); X777_08779 (Esterase E4); X777_06449 (MAGUK p55 subfamily member); X777_05615 (Esterase E4); X777_05618 (COesterase domain-containing protein); X777_05525 (Uncharacterized protein); DMN91_001414 (Band 4.1-like protein); X777_05616 (Esterase FE4); X777_05110 (Neuroligin-3); X777_05108 (Neuroligin-4, X-linked); X777_05106 (Neuroligin-4, Y-linked); X777_05523 (Glutamate [NMDA] receptor subunit epsilon-2); X777_04883 (Carboxylic ester hydrolase); X777_04774 (Venom carboxylesterase-6); X777_05104 (Neuroligin-1); X777_05109 (Neuroligin-4, Y-linked); DMN91_010858 (Carboxylic ester hydrolase); X777_03070 (Carboxylic ester hydrolase); X777_02683 (Neurotactin); X777_03171 (Uncharacterized protein); X777_02852 (Uncharacterized protein); DMN91_011569 (MAM domain-containing glycosylphosphatidylinositol anchor protein); X777_00795 (Uncharacterized protein); DMN91_000001 (Glutamate [NMDA] receptor subunit); X777_01279 (Neuroligin-1); X777_00794 (FERM domain-containing protein); X777_00859 (Carboxylic ester hydrolase); X777_00906 (Neuroligin-1); X777_15834 (Esterase FE4); DMN91_010712 (Lipopolysaccharide-induced tumor necrosis factor-alpha factor); DMN91_006353 (Lipopolysaccharide-induced tumor necrosis factor-alpha factor-like pro); X777_00675 (Glutamate [NMDA] receptor subunit 3A); X777_04700 (Carboxylic ester hydrolase); X777_10223 (Band 4.1-like protein 4A); X777_08619 (Uncharacterized protein); X777_01161 (Carboxylic ester hydrolase); X777_10114 (Venom carboxylesterase-6)
Carboxylesterase, type B, and Neurexins and neuroligins: X777_02200 (Neurexin-2-alpha); DMN91_002701 (Carboxylesterase 5A); X777_15040 (Carboxylic ester hydrolase); DMN91_012251 (Protein lin-7 homolog); X777_12507 (Carboxylic ester hydrolase); X777_12506 (Esterase E4); X777_11791 (Neurexin-3-alpha); X777_11793 (Neurexin-1-alpha); X777_11145 (Lipopolysaccharide-induced tumor necrosis factor-alpha factor-like pro); X777_10578 (Neuroligin-4, X-linked); DMN91_002779 (4.1-like protein); X777_10479 (Neuroligin-4, X-linked); X777_08851 (Disks large 1 tumor suppressor protein); X777_08856 (Disks large 1 tumor suppressor protein); X777_08849 (Disks large 1 tumor suppressor protein); X777_06449 (MAGUK p55 subfamily member); X777_05615 (Esterase E4); X777_05525 (Uncharacterized protein); DMN91_001414 (Band 4.1-like protein); X777_05110 (Neuroligin-3); X777_05108 (Neuroligin-4, X-linked); X777_05106 (Neuroligin-4, Y-linked); X777_05523 (Glutamate [NMDA] receptor subunit epsilon-2); X777_04883 (Carboxylic ester hydrolase); X777_04774 (Venom carboxylesterase-6); X777_05104 (Neuroligin-1); X777_05109 (Neuroligin-4, Y-linked); DMN91_010858 (Carboxylic ester hydrolase); X777_03070 (Carboxylic ester hydrolase); X777_02683 (Neurotactin); X777_02852 (Uncharacterized protein); X777_00795 (Uncharacterized protein); DMN91_000001 (Glutamate [NMDA] receptor subunit); X777_01279 (Neuroligin-1); X777_00794 (FERM domain-containing protein); X777_00859 (Carboxylic ester hydrolase); X777_00906 (Neuroligin-1); X777_15834 (Esterase FE4); DMN91_010712 (Lipopolysaccharide-induced tumor necrosis factor-alpha factor); DMN91_006353 (Lipopolysaccharide-induced tumor necrosis factor-alpha factor-like pro); X777_00675 (Glutamate [NMDA] receptor subunit 3A); X777_04700 (Carboxylic ester hydrolase); X777_10223 (Band 4.1-like protein 4A); X777_08619 (Uncharacterized protein); X777_01161 (Carboxylic ester hydrolase); X777_10114 (Venom carboxylesterase-6)
Carboxylesterase, type B, and FERM adjacent (FA): X777_02200 (Neurexin-2-alpha); DMN91_002701 (Carboxylesterase 5A); X777_15040 (Carboxylic ester hydrolase); DMN91_012251 (Protein lin-7 homolog); X777_12506 (Esterase E4); X777_11791 (Neurexin-3-alpha); X777_11793 (Neurexin-1-alpha); X777_10578 (Neuroligin-4, X-linked); DMN91_002779 (4.1-like protein); X777_10479 (Neuroligin-4, X-linked); X777_06449 (MAGUK p55 subfamily member); X777_05615 (Esterase E4); DMN91_001414 (Band 4.1-like protein); X777_05110 (Neuroligin-3); X777_05108 (Neuroligin-4, X-linked); X777_05106 (Neuroligin-4, Y-linked); X777_04883 (Carboxylic ester hydrolase); X777_04774 (Venom carboxylesterase-6); X777_05104 (Neuroligin-1); X777_05109 (Neuroligin-4, Y-linked); DMN91_010858 (Carboxylic ester hydrolase); X777_03070 (Carboxylic ester hydrolase); X777_02683 (Neurotactin); X777_00795 (Uncharacterized protein); X777_01279 (Neuroligin-1); X777_00794 (FERM domain-containing protein); X777_00859 (Carboxylic ester hydrolase); X777_00906 (Neuroligin-1); X777_15834 (Esterase FE4); X777_04700 (Carboxylic ester hydrolase); X777_10223 (Band 4.1-like protein 4A); X777_08619 (Uncharacterized protein); X777_01161 (Carboxylic ester hydrolase); X777_10114 (Venom carboxylesterase-6)
Carboxylesterase, type B: X777_02200 (Neurexin-2-alpha); DMN91_002701 (Carboxylesterase 5A); X777_15040 (Carboxylic ester hydrolase); X777_12506 (Esterase E4); X777_11793 (Neurexin-1-alpha); X777_10578 (Neuroligin-4, X-linked); X777_10479 (Neuroligin-4, X-linked); X777_05615 (Esterase E4); X777_05110 (Neuroligin-3); X777_05108 (Neuroligin-4, X-linked); X777_05106 (Neuroligin-4, Y-linked); X777_04883 (Carboxylic ester hydrolase); X777_04774 (Venom carboxylesterase-6); X777_05104 (Neuroligin-1); X777_05109 (Neuroligin-4, Y-linked); X777_03070 (Carboxylic ester hydrolase); X777_02683 (Neurotactin); X777_01279 (Neuroligin-1); X777_00859 (Carboxylic ester hydrolase); X777_00906 (Neuroligin-1); X777_15834 (Esterase FE4); X777_10114 (Venom carboxylesterase-6)
Carboxylesterase, type B: X777_15040 (Carboxylic ester hydrolase); X777_10578 (Neuroligin-4, X-linked); X777_05110 (Neuroligin-3); X777_05106 (Neuroligin-4, Y-linked); X777_05109 (Neuroligin-4, Y-linked); X777_02683 (Neurotactin); X777_00859 (Carboxylic ester hydrolase); X777_15834 (Esterase FE4)
Mixed, incl. Sas10/Utp3/C1D, and Dip2/Utp12 Family: X777_16481 (U3 small nucleolar RNA-associated protein 6-like protein); DMN91_004491 (Protein AATF); X777_05061 (Neuroguidin); DMN91_009590 (WD repeat-containing protein); DMN91_005050 (WD repeat-containing protein)
Postsynaptic membrane assembly, and Carboxylesterase type B, conserved site: X777_02200 (Neurexin-2-alpha); DMN91_002701 (Carboxylesterase 5A); X777_12506 (Esterase E4); X777_11793 (Neurexin-1-alpha); X777_10479 (Neuroligin-4, X-linked); X777_05108 (Neuroligin-4, X-linked); X777_05104 (Neuroligin-1); X777_01279 (Neuroligin-1); X777_00906 (Neuroligin-1); X777_10114 (Venom carboxylesterase-6)
Postsynaptic membrane assembly: X777_02200 (Neurexin-2-alpha); X777_11793 (Neurexin-1-alpha); X777_05108 (Neuroligin-4, X-linked); X777_05104 (Neuroligin-1); X777_00906 (Neuroligin-1)
FERM adjacent (FA), and Syndecan/Neurexin domain: X777_11791 (Neurexin-3-alpha); DMN91_002779 (4.1-like protein); DMN91_001414 (Band 4.1-like protein); X777_10223 (Band 4.1-like protein 4A); X777_08619 (Uncharacterized protein)
Mixed, incl. LITAF domain containing protein, and Receptor localization to synapse: X777_11145 (Lipopolysaccharide-induced tumor necrosis factor-alpha factor-like pro); X777_08851 (Disks large 1 tumor suppressor protein); X777_08856 (Disks large 1 tumor suppressor protein); X777_08849 (Disks large 1 tumor suppressor protein); X777_05525 (Uncharacterized protein); X777_05523 (Glutamate [NMDA] receptor subunit epsilon-2); X777_02852 (Uncharacterized protein); DMN91_000001 (Glutamate [NMDA] receptor subunit); DMN91_010712 (Lipopolysaccharide-induced tumor necrosis factor-alpha factor); DMN91_006353 (Lipopolysaccharide-induced tumor necrosis factor-alpha factor-like pro); X777_00675 (Glutamate [NMDA] receptor subunit 3A)
NMDA glutamate receptor activity, and Receptor localization to synapse: X777_08851 (Disks large 1 tumor suppressor protein); X777_08849 (Disks large 1 tumor suppressor protein); X777_05523 (Glutamate [NMDA] receptor subunit epsilon-2); DMN91_000001 (Glutamate [NMDA] receptor subunit); X777_00675 (Glutamate [NMDA] receptor subunit 3A)
Somatomedin B domain, and Carboxylesterase family: X777_09538 (Uncharacterized protein); X777_05618 (COesterase domain-containing protein); X777_05616 (Esterase FE4); X777_03171 (Uncharacterized protein); DMN91_011569 (MAM domain-containing glycosylphosphatidylinositol anchor protein)
Mixed, incl. Establishment or maintenance of polarity of embryonic epithelium, and Myosin II binding: X777_00188 (Protein kinase C-like protein); X777_01508 (Non-specific serine/threonine protein kinase); X777_16347 (Syntaxin-binding protein); X777_00200 (Partitioning defective 6-like protein gamma); X777_13753 (Uncharacterized protein); X777_15163 (Kinesin-like protein KIF13A); DMN91_000334 (Partitioning defective 6-like protein gamma); X777_10550 (Uncharacterized protein); X777_09002 (Partitioning defective 3-like protein B); X777_08116 (Protein numb); X777_07973 (Protein crumbs); DMN91_011971 (Na(+)/H(+) exchange regulatory cofactor NHE-RF2); X777_05030 (Uncharacterized protein); X777_04972 (Moesin/ezrin/radixin-like protein); X777_05029 (G-protein-signaling modulator); X777_02880 (MAGUK p55 subfamily member); X777_03619 (Merlin); X777_02877 (PDZ domain-containing protein); X777_02468 (Protein lethal(2) giant larvae); X777_16885 (MAGUK p55 subfamily member); X777_08183 (Uncharacterized protein); X777_08166 (Uncharacterized protein); X777_06741 (Patj-like protein); X777_06746 (Inactivation-no-after-potential D protein); X777_06742 (Patj-like protein); X777_06745 (InaD-like protein)
Establishment or maintenance of polarity of embryonic epithelium, and Myosin II binding: X777_01508 (Non-specific serine/threonine protein kinase); X777_16347 (Syntaxin-binding protein); X777_00200 (Partitioning defective 6-like protein gamma); X777_13753 (Uncharacterized protein); DMN91_000334 (Partitioning defective 6-like protein gamma); X777_09002 (Partitioning defective 3-like protein B); X777_08116 (Protein numb); X777_07973 (Protein crumbs); X777_02880 (MAGUK p55 subfamily member); X777_02877 (PDZ domain-containing protein); X777_02468 (Protein lethal(2) giant larvae); X777_16885 (MAGUK p55 subfamily member); X777_06741 (Patj-like protein); X777_06746 (Inactivation-no-after-potential D protein); X777_06742 (Patj-like protein); X777_06745 (InaD-like protein)
Establishment or maintenance of polarity of embryonic epithelium: X777_07973 (Protein crumbs); X777_02880 (MAGUK p55 subfamily member); X777_02877 (PDZ domain-containing protein); X777_06741 (Patj-like protein); X777_06742 (Patj-like protein)
PB1 domain, and Exocyst localization: X777_01508 (Non-specific serine/threonine protein kinase); X777_00200 (Partitioning defective 6-like protein gamma); DMN91_000334 (Partitioning defective 6-like protein gamma); X777_09002 (Partitioning defective 3-like protein B); X777_02468 (Protein lethal(2) giant larvae)
Mixed, incl. Noc4p-Nop14p complex, and rRNA base methylation: X777_08508 (Small subunit processome component 20-like protein); X777_06476 (Putative RNA 3'-terminal phosphate cyclase-like protein); DMN91_007127 (Nucleolar protein 14-like protein); DMN91_007307 (Bystin); DMN91_002501 (KRR1 small subunit processome component); X777_14390 (Ribosomal RNA small subunit methyltransferase NEP1)
Establishment of spindle orientation: X777_15163 (Kinesin-like protein KIF13A); X777_10550 (Uncharacterized protein); X777_05030 (Uncharacterized protein); X777_05029 (G-protein-signaling modulator); X777_08183 (Uncharacterized protein); X777_08166 (Uncharacterized protein)
Mixed, incl. Cell-cell signaling by wnt, and Smoothened signaling pathway: X777_00069 (Protein Wnt); X777_00691 (Protein Wnt); X777_16480 (Protein smoothened); X777_16426 (Interference hedgehog); X777_16368 (Protocadherin-like wing polarity protein stan); X777_16746 (Protein patched); X777_14175 (Sonic hedgehog protein); X777_12990 (Protein tyrosine phosphatase domain-containing protein); X777_13163 (Protein Wnt); X777_13620 (Segment polarity protein dishevelled-like protein DVL-3); X777_13168 (Protein Wnt); X777_13174 (Protein Wnt); X777_12409 (OTU domain-containing protein 7B); X777_14178 (Hedgehog protein); X777_14311 (Protein wntless); DMN91_009799 (Protein shifted); DMN91_006104 (Protein Wnt); X777_11640 (cAMP-dependent protein kinase catalytic subunit); X777_11738 (Protocadherin-like wing polarity protein stan); DMN91_000465 (Protein Wnt); X777_10700 (Mitogen-activated protein kinase); DMN91_000079 (Ubiquitin thioesterase trabid); X777_11021 (Uncharacterized protein); X777_11079 (Protein Wnt); X777_11022 (Adenomatous polyposis coli protein); DMN91_004404 (Vang-like protein); X777_09049 (Frizzled-4); DMN91_003866 (Dispatched-like protein); X777_08573 (Protein pangolin, isoform J); X777_05954 (Armadillo segment polarity protein); DMN91_001117 (Serine/threonine-protein kinase); X777_06037 (Protein smoothened); X777_05555 (Casein kinase I isoform alpha); X777_05642 (Notum-like protein); DMN91_006683 (Ankyrin repeat domain-containing protein); DMN91_009151 (Uncharacterized protein); X777_05076 (Low-density lipoprotein receptor-related protein); X777_03159 (Frizzled-5); X777_01738 (Uncharacterized protein); X777_01292 (Kinesin-like protein costa); X777_14916 (Frizzled-7); DMN91_008637 (Adenomatous polyposis coli protein); DMN91_007756 (Axin-1); X777_00346 (Protocadherin-like wing polarity protein stan); X777_13401 (G kinase-anchoring protein); DMN91_004795 (Protein prickle); X777_11987 (Tyrosine-protein kinase Dnt); X777_08455 (Protein kinase shaggy); X777_11982 (Tyrosine-protein kinase RYK); X777_10157 (Suppressor of fused-like protein); X777_07459 (Frizzled-10-A); X777_04626 (Transcriptional activator cubitus interruptus)
Cell-cell signaling by wnt, and Beta-catenin destruction complex: X777_00069 (Protein Wnt); X777_00691 (Protein Wnt); X777_16368 (Protocadherin-like wing polarity protein stan); X777_12990 (Protein tyrosine phosphatase domain-containing protein); X777_13163 (Protein Wnt); X777_13620 (Segment polarity protein dishevelled-like protein DVL-3); X777_13168 (Protein Wnt); X777_13174 (Protein Wnt); X777_12409 (OTU domain-containing protein 7B); X777_14311 (Protein wntless); DMN91_009799 (Protein shifted); DMN91_006104 (Protein Wnt); X777_11738 (Protocadherin-like wing polarity protein stan); DMN91_000465 (Protein Wnt); X777_10700 (Mitogen-activated protein kinase); DMN91_000079 (Ubiquitin thioesterase trabid); X777_11021 (Uncharacterized protein); X777_11079 (Protein Wnt); X777_11022 (Adenomatous polyposis coli protein); DMN91_004404 (Vang-like protein); X777_09049 (Frizzled-4); X777_08573 (Protein pangolin, isoform J); X777_05954 (Armadillo segment polarity protein); X777_05642 (Notum-like protein); DMN91_006683 (Ankyrin repeat domain-containing protein); DMN91_009151 (Uncharacterized protein); X777_05076 (Low-density lipoprotein receptor-related protein); X777_03159 (Frizzled-5); X777_14916 (Frizzled-7); DMN91_008637 (Adenomatous polyposis coli protein); DMN91_007756 (Axin-1); X777_00346 (Protocadherin-like wing polarity protein stan); DMN91_004795 (Protein prickle); X777_11987 (Tyrosine-protein kinase Dnt); X777_08455 (Protein kinase shaggy); X777_11982 (Tyrosine-protein kinase RYK); X777_07459 (Frizzled-10-A)
Cell-cell signaling by wnt, and WIF domain: X777_00069 (Protein Wnt); X777_00691 (Protein Wnt); X777_16368 (Protocadherin-like wing polarity protein stan); X777_12990 (Protein tyrosine phosphatase domain-containing protein); X777_13163 (Protein Wnt); X777_13620 (Segment polarity protein dishevelled-like protein DVL-3); X777_13168 (Protein Wnt); X777_13174 (Protein Wnt); X777_14311 (Protein wntless); DMN91_009799 (Protein shifted); DMN91_006104 (Protein Wnt); X777_11738 (Protocadherin-like wing polarity protein stan); DMN91_000465 (Protein Wnt); X777_11079 (Protein Wnt); DMN91_004404 (Vang-like protein); X777_09049 (Frizzled-4); X777_05642 (Notum-like protein); DMN91_006683 (Ankyrin repeat domain-containing protein); DMN91_009151 (Uncharacterized protein); X777_05076 (Low-density lipoprotein receptor-related protein); X777_03159 (Frizzled-5); X777_14916 (Frizzled-7); X777_00346 (Protocadherin-like wing polarity protein stan); DMN91_004795 (Protein prickle); X777_11987 (Tyrosine-protein kinase Dnt); X777_11982 (Tyrosine-protein kinase RYK); X777_07459 (Frizzled-10-A)
Wnt signaling pathway, and WIF domain: X777_00069 (Protein Wnt); X777_00691 (Protein Wnt); X777_13163 (Protein Wnt); X777_13168 (Protein Wnt); X777_13174 (Protein Wnt); X777_14311 (Protein wntless); DMN91_009799 (Protein shifted); DMN91_006104 (Protein Wnt); DMN91_000465 (Protein Wnt); X777_11079 (Protein Wnt); X777_09049 (Frizzled-4); X777_05642 (Notum-like protein); DMN91_009151 (Uncharacterized protein); X777_05076 (Low-density lipoprotein receptor-related protein); X777_03159 (Frizzled-5); X777_14916 (Frizzled-7); X777_11987 (Tyrosine-protein kinase Dnt)
Wnt signaling pathway, and Regulation of eye pigmentation: X777_00069 (Protein Wnt); X777_13163 (Protein Wnt); X777_13168 (Protein Wnt); DMN91_009799 (Protein shifted); DMN91_006104 (Protein Wnt); DMN91_000465 (Protein Wnt); X777_11079 (Protein Wnt); X777_09049 (Frizzled-4); X777_05642 (Notum-like protein); DMN91_009151 (Uncharacterized protein); X777_05076 (Low-density lipoprotein receptor-related protein); X777_14916 (Frizzled-7)
Wnt receptor activity, and Wnt, C-terminal domain: X777_13168 (Protein Wnt); X777_11079 (Protein Wnt); X777_09049 (Frizzled-4); X777_05076 (Low-density lipoprotein receptor-related protein); X777_14916 (Frizzled-7)
Frizzled binding, and PET domain: X777_13620 (Segment polarity protein dishevelled-like protein DVL-3); DMN91_004404 (Vang-like protein); DMN91_006683 (Ankyrin repeat domain-containing protein); DMN91_004795 (Protein prickle); X777_07459 (Frizzled-10-A)
Beta-catenin phosphorylation cascade, and Transcription factor TCF/LEF: X777_10700 (Mitogen-activated protein kinase); X777_11021 (Uncharacterized protein); X777_11022 (Adenomatous polyposis coli protein); X777_08573 (Protein pangolin, isoform J); X777_05954 (Armadillo segment polarity protein); DMN91_007756 (Axin-1); X777_08455 (Protein kinase shaggy)
Smoothened signaling pathway, and Hedgehog, N-terminal signalling domain: X777_16480 (Protein smoothened); X777_16426 (Interference hedgehog); X777_16746 (Protein patched); X777_14175 (Sonic hedgehog protein); X777_14178 (Hedgehog protein); X777_11640 (cAMP-dependent protein kinase catalytic subunit); DMN91_003866 (Dispatched-like protein); DMN91_001117 (Serine/threonine-protein kinase); X777_06037 (Protein smoothened); X777_05555 (Casein kinase I isoform alpha); X777_01738 (Uncharacterized protein); X777_01292 (Kinesin-like protein costa); X777_13401 (G kinase-anchoring protein); X777_10157 (Suppressor of fused-like protein); X777_04626 (Transcriptional activator cubitus interruptus)
Activation of SMO, and Hedgehog signaling complex: X777_16480 (Protein smoothened); X777_11640 (cAMP-dependent protein kinase catalytic subunit); X777_06037 (Protein smoothened); X777_05555 (Casein kinase I isoform alpha); X777_01292 (Kinesin-like protein costa); X777_04626 (Transcriptional activator cubitus interruptus)
Ligand-receptor interactions: X777_16426 (Interference hedgehog); X777_16746 (Protein patched); X777_14175 (Sonic hedgehog protein); X777_14178 (Hedgehog protein); DMN91_003866 (Dispatched-like protein)
